Organism: Arachis ipaensis

Inferred computationally, by protein orthology, from the curated rice pathway; names of forms and residue numbers follow that pathway's proteins.

Steps:

Reaction 1: glutamate synthesis (NADH dependent) plastidic
Inputs: NADH + H+ + L-Gln + 2OG
Outputs: NAD+ + 2 L-Glu
Compartment: plastid stroma
Catalysed by: glutamate synthase (NADH), glutamate synthase (NADH) activity (EC 1.4.1.14)
Where:
  L-Gln = L-glutamine zwitterion
  2OG = 2-oxoglutarate(2-)
  L-Glu = L-glutamate(1-)
  glutamate synthase (NADH) = any of Homologues of glutamate synthase 1 (NADH) (LOC_OS01G48960), Homologues of glutamate synthase 2 (NADH) (LOC_Os05g48200)
  Homologues of glutamate synthase 1 (NADH) (LOC_OS01G48960) = any of Araip.XIB07, Araip.A7VDE
  Homologues of glutamate synthase 2 (NADH) (LOC_Os05g48200) = any of Araip.XIB07, Araip.A7VDE
Follows, from another pathway: Formation of L-Gln from L-Glu in cytosol

Genes (2): Araip.A7VDE, Araip.XIB07

Pathway: Glutamate biosynthesis IV
Plant Reactome R-AIP-1119535; GO: L-glutamate biosynthetic process (GO:0097054)

Part of: Amino acid biosynthesis